# Acvr1b
Organism: Rattus norvegicus
Protein name: Activin receptor type-1B

Ligands in cell-cell communication lists:
Cripto: listed by ConnectomeDB2025; inferred from the human pair; PMID 11485994, 11909953, 19035567
Gdf1: listed by ConnectomeDB2025; inferred from the human pair; PMID 17936261
Gdf10 (Growth/differentiation factor 10): listed by ConnectomeDB2025; inferred from the human pair; PMID 22155034
Gdf11 (Growth/differentiation factor 11): listed by ConnectomeDB2025; inferred from the human pair; PMID 12414726
Gdf3: listed by ConnectomeDB2025; inferred from the human pair; PMID 17936261
Inhba (Inhibin beta A chain): listed by ConnectomeDB2025; inferred from the human pair; PMID 15196700, 32515349
Inhbb (Inhibin beta B chain): listed by ConnectomeDB2025; inferred from the human pair; PMID 11266516, 15196700
Inhbe (Inhibin beta E chain): listed by ConnectomeDB2025; inferred from the human pair; PMID 9748228
Mstn (Growth/differentiation factor 8): listed by ConnectomeDB2025; inferred from the human pair; PMID 14517293
Nodal: listed by ConnectomeDB2025; inferred from the human pair; PMID 11485994, 11952836